Pathway: Histidine metabolism - Spirosoma rhododendri
KEGG pathway srho00340
Organism: Spirosoma rhododendri (Prokaryotes > Bacteria > Bacteroidota > Spirosoma)
The steps and any description are KEGG's general ones. This genome's genes are matched to them by orthology.
Class: Metabolism > Amino acid metabolism

Histidine biosynthesis, PRPP => histidine (module M00026, partly present)
1. 5-Phospho-alpha-D-ribose 1-diphosphate <=> 1-(5-Phospho-D-ribosyl)-ATP. 1-(5-Phospho-D-ribosyl)-ATP + Diphosphate <=> ATP + 5-Phospho-alpha-D-ribose 1-diphosphate (R01071, EC 2.4.2.17). Catalysed by ATP phosphoribosyltransferase: HH216_13665.
2. 1-(5-Phospho-D-ribosyl)-ATP => Phosphoribosyl-AMP. Reaction R04035. No gene is listed for this step.
3. Phosphoribosyl-AMP => 5-(5-Phospho-D-ribosylaminoformimino)-1-(5-phosphoribosyl)-imidazole-4-carboxamide. Reaction R04037. No gene is listed for this step.
4. 5-(5-Phospho-D-ribosylaminoformimino)-1-(5-phosphoribosyl)-imidazole-4-carboxamide <=> N-(5'-Phospho-D-1'-ribulosylformimino)-5-amino-1-(5''-phospho-D-ribosyl)-4-imidazolecarboxamide (R04640, EC 5.3.1.16). Catalysed by phosphoribosylformimino-5-aminoimidazole carboxamide ribotide isomerase: hisA (HH216_05450).
5. N-(5'-Phospho-D-1'-ribulosylformimino)-5-amino-1-(5''-phospho-D-ribosyl)-4-imidazolecarboxamide => D-erythro-1-(Imidazol-4-yl)glycerol 3-phosphate. N-(5'-Phospho-D-1'-ribulosylformimino)-5-amino-1-(5''-phospho-D-ribosyl)-4-imidazolecarboxamide + L-Glutamine <=> D-erythro-1-(Imidazol-4-yl)glycerol 3-phosphate + 1-(5'-Phosphoribosyl)-5-amino-4-imidazolecarboxamide + L-Glutamate (R04558, EC 4.3.2.10). Catalysed by imidazole glycerol-phosphate synthase subunit HisF: hisF (HH216_05435); imidazole glycerol-phosphate synthase subunit HisH: hisH (HH216_05455).
6. D-erythro-1-(Imidazol-4-yl)glycerol 3-phosphate => 3-(Imidazol-4-yl)-2-oxopropyl phosphate. D-erythro-1-(Imidazol-4-yl)glycerol 3-phosphate <=> 3-(Imidazol-4-yl)-2-oxopropyl phosphate + H2O (R03457, EC 4.2.1.19). Catalysed by imidazoleglycerol-phosphate dehydratase / histidinol-phosphatase: hisB (HH216_02495).
7. 3-(Imidazol-4-yl)-2-oxopropyl phosphate <=> L-Histidinol phosphate. L-Histidinol phosphate + 2-Oxoglutarate <=> 3-(Imidazol-4-yl)-2-oxopropyl phosphate + L-Glutamate (R03243, EC 2.6.1.9). Catalysed by histidinol-phosphate aminotransferase: HH216_00180, HH216_07335, hisC (HH216_13635).
8. L-Histidinol phosphate => L-Histidinol. L-Histidinol phosphate + H2O <=> L-Histidinol + Orthophosphate (R03013, EC 3.1.3.15). Catalysed by imidazoleglycerol-phosphate dehydratase / histidinol-phosphatase: hisB.
9. L-Histidinol => L-Histidinal. L-Histidinol + NAD+ <=> L-Histidinal + NADH + H+ (R03012, EC 1.1.1.23). Catalysed by histidinol dehydrogenase: hisD (HH216_13660).
10. L-Histidinal => L-Histidine. L-Histidinal + H2O + NAD+ <=> L-Histidine + NADH + H+ (R01163, EC 1.1.1.23). Catalysed by histidinol dehydrogenase: hisD.

Further reactions
L-Histidine => Hercynine. L-Histidine + 3 S-Adenosyl-L-methionine + H+ <=> Hercynine + 3 S-Adenosyl-L-homocysteine (R01169, EC 2.1.1.44). Catalysed by L-histidine Nalpha-methyltransferase: egtD (HH216_08320).
Imidazole-4-acetaldehyde => Imidazole-4-acetate. Imidazole-4-acetaldehyde + NAD+ + H2O <=> Imidazole-4-acetate + NADH + H+ (R04065, EC 1.2.1.3). Catalysed by aldehyde dehydrogenase (NAD+): HH216_20140.
N-Methylhistamine => Methylimidazole acetaldehyde. N-Methylhistamine + H2O + Oxygen <=> Methylimidazole acetaldehyde + Ammonia + Hydrogen peroxide (R04674, EC 1.4.3.4). Catalysed by monoamine oxidase: HH216_07340.
